Organism: Paramuricea clavata. Proteins placed by automatic annotation (unreviewed entries).

Sub-pathway: GDP-L-fucose from GDP-alpha-D-mannose
Step 1 of 2: GDP-mannose 4,6-dehydratase (EC 4.2.1.47). Genes: PACLA_8A017319 (A0A6S7HWT1)
  GDP-alpha-D-mannose = GDP-4-dehydro-alpha-D-rhamnose + H2O [RHEA:23820]

Not placed at a step:
Other members. Genes: PACLA_8A067625 (A0A6S7KQC3), PACLA_8A073959 (A0A6S7L7R8)

Pathway: GDP-L-fucose biosynthesis via de novo pathway (nucleotide-sugar biosynthesis) in Paramuricea clavata.
